Organism: Lophiotrema nucula. Proteins placed by automatic annotation (unreviewed entries).

Sub-pathway: 4-aminobenzoate from chorismate
Step 1 of 2: aminodeoxychorismate synthase (EC 2.6.1.85). Genes: BDV96DRAFT_568806 (A0A6A5ZI77)
  chorismate + L-glutamine = 4-amino-4-deoxychorismate + L-glutamate [RHEA:11672]

Sub-pathway: 7,8-dihydrofolate from 2-amino-4-hydroxy-6-hydroxymethyl-7,8-dihydropteridine diphosphate and 4-aminobenzoate
Step 1 of 2: dihydropteroate synthase (EC 2.5.1.15); 2-amino-4-hydroxy-6-hydroxymethyldihydropteridine diphosphokinase (EC 2.7.6.3); dihydroneopterin aldolase (EC 4.1.2.25). Genes: BDV96DRAFT_500024 (A0A6A5YWE0)
  (7,8-dihydropterin-6-yl)methyl diphosphate + 4-aminobenzoate = 7,8-dihydropteroate + diphosphate [RHEA:19949]
  6-hydroxymethyl-7,8-dihydropterin + ATP = (7,8-dihydropterin-6-yl)methyl diphosphate + AMP + H(+) [RHEA:11412]
  7,8-dihydroneopterin = 6-hydroxymethyl-7,8-dihydropterin + glycolaldehyde [RHEA:10540]

Not placed at a step:
Other members. Genes: BDV96DRAFT_470158 (A0A6A5YL49)

Pathway: tetrahydrofolate biosynthesis (cofactor biosynthesis) in Lophiotrema nucula.
